(R)-pantothenate biosynthesis in Saccharopolyspora karakumensis

Class: Cofactor biosynthesis. Proteins placed by automatic annotation (unreviewed entries).

Sub-pathway: (R)-pantoate from 3-methyl-2-oxobutanoate
Step 1 of 2: 3-methyl-2-oxobutanoate hydroxymethyltransferase (EC 2.1.2.11). Genes: panB (E1202_03640, A0A4R5BYX4)
  (6R)-5,10-methylene-5,6,7,8-tetrahydrofolate + 3-methyl-2-oxobutanoate + H2O = 2-dehydropantoate + (6S)-5,6,7,8-tetrahydrofolate [RHEA:11824]
Step 2 of 2: 2-dehydropantoate 2-reductase (EC 1.1.1.169). Genes: E1202_05780 (A0A4R5BZA8), E1202_15735 (A0A4V2YX23)
  (R)-pantoate + NADP(+) = 2-dehydropantoate + NADPH + H(+) [RHEA:16233]

Sub-pathway: beta-alanine from L-aspartate
Step 1 of 1: aspartate 1-decarboxylase (EC 4.1.1.11). Genes: panD (E1202_16495, A0A4R5BNG7)
  L-aspartate + H(+) = beta-alanine + CO2 [RHEA:19497]

Sub-pathway: (R)-pantothenate from (R)-pantoate and beta-alanine
Step 1 of 1: pantoate--beta-alanine ligase (AMP-forming) (EC 6.3.2.1). Genes: panC (E1202_16500, A0A4R5BQ02)
  (R)-pantoate + beta-alanine + ATP = (R)-pantothenate + AMP + diphosphate + H(+) [RHEA:10912]
